One subsystem of Gut microbiome atlas model msp_0735, a genome-scale metabolic model of Monoglobus pectinilyticus (metagenomic species pangenome msp_0735): 3 reactions.
The model file names no subsystems; reactions are grouped by the subsystem or pathway that their identifiers have in BiGG, VMH, KEGG or MetaCyc, so a group may be only a fragment of its pathway.

1. L-Alanine racemase, EC 5.1.1.1
   L-Alanine <=> D-Alanine  (cytosol)

2. D-AlanineD-Alanine ligase (ADP-forming), EC 6.3.2.4
   ATP + 2 D-Alanine => ADP + Phosphate + H+ + Ala-Ala  (cytosol)

3. D-Alanine:poly(ribitol phosphate) ligase (AMP-forming), EC 6.1.1.13
   ATP + D-Alanine + (Ribitol phosphate)n <=> PPi + AMP + O-D-Alanyl-poly(ribitol phosphate)  (cytosol)

Subsystem: D-Alanine metabolism